Fatty acid biosynthesis in Thiocystis violascens DSM 198

Class: Lipid metabolism. Proteins placed by automatic annotation (unreviewed entries).

Member: enoyl-[acyl-carrier-protein] reductase (NADH) (EC 1.3.1.9). Genes: Thivi_0899 (I3Y7G9), Thivi_0978 (I3Y7P5)
  a 2,3-saturated acyl-[ACP] + NAD(+) = a (2E)-enoyl-[ACP] + NADH + H(+) [RHEA:10240]
Member: beta-ketoacyl-[acyl-carrier-protein] synthase III (EC 2.3.1.180). Genes: fabH (Thivi_0016, I3Y540)
  malonyl-[ACP] + acetyl-CoA + H(+) = 3-oxobutanoyl-[ACP] + CO2 + CoA [RHEA:12080]
Member: 3-hydroxyacyl-[acyl-carrier-protein] dehydratase (EC 4.2.1.59); trans-2-decenoyl-[acyl-carrier-protein] isomerase (EC 5.3.3.14). Genes: fabA (Thivi_1007, I3Y7S0)
  a (3R)-hydroxyacyl-[ACP] = a (2E)-enoyl-[ACP] + H2O [RHEA:13097]
  (3R)-hydroxydecanoyl-[ACP] = (2E)-decenoyl-[ACP] + H2O [RHEA:41860]
  (2E)-decenoyl-[ACP] = (3Z)-decenoyl-[ACP] [RHEA:23568]
Member: 3-oxoacyl-[acyl-carrier-protein] reductase (EC 1.1.1.100). Genes: Thivi_0018 (I3Y542)
  a (3R)-hydroxyacyl-[ACP] + NADP(+) = a 3-oxoacyl-[ACP] + NADPH + H(+) [RHEA:17397]
Member: beta-ketoacyl-[acyl-carrier-protein] synthase I (EC 2.3.1.41); beta-ketoacyl-[acyl-carrier-protein] synthase II (EC 2.3.1.179). Genes: Thivi_0020 (I3Y544)
  a fatty acyl-[ACP] + malonyl-[ACP] + H(+) = a 3-oxoacyl-[ACP] + holo-[ACP] + CO2 [RHEA:22836]
  (9Z)-hexadecenoyl-[ACP] + malonyl-[ACP] + H(+) = 3-oxo-(11Z)-octadecenoyl-[ACP] + holo-[ACP] + CO2 [RHEA:55040]
Other members. Genes: acpP (Thivi_0019, I3Y543), Thivi_1100 (I3Y813), Thivi_2254 (I3YB35)
